L-tryptophan biosynthesis in Brachybacterium faecium DSM 4810

Class: Amino-acid biosynthesis. Proteins placed by automatic annotation (unreviewed entries).

Sub-pathway: L-tryptophan from chorismate
Step 1 of 5: anthranilate synthase (EC 4.1.3.27). Genes: trpE (Bfae_14850, C7MCK9)
  chorismate + L-glutamine = anthranilate + pyruvate + L-glutamate + H(+) [RHEA:21732]
Step 2 of 5: anthranilate phosphoribosyltransferase (EC 2.4.2.18). Genes: trpD (Bfae_14200, C7MCE4)
  N-(5-phospho-beta-D-ribosyl)anthranilate + diphosphate = 5-phospho-alpha-D-ribose 1-diphosphate + anthranilate [RHEA:11768]
Step 4 of 5: indole-3-glycerol-phosphate synthase (EC 4.1.1.48). Genes: trpC (Bfae_14890, C7MCL3)
  1-(2-carboxyphenylamino)-1-deoxy-D-ribulose 5-phosphate + H(+) = (1S,2R)-1-C-(indol-3-yl)glycerol 3-phosphate + CO2 + H2O [RHEA:23476]
Step 5 of 5: tryptophan synthase (EC 4.2.1.20). Genes: trpB (Bfae_14900, C7MCL4), trpA (Bfae_14910, C7MCL5)
  (1S,2R)-1-C-(indol-3-yl)glycerol 3-phosphate + L-serine = D-glyceraldehyde 3-phosphate + L-tryptophan + H2O [RHEA:10532]
